Path2Models BMID000000142229: Sulfur metabolism
Organism: Marinobacter sp. BSs20148
13 reactions and 15 genes.
The model assigns no subsystems; reactions are grouped by the KEGG pathway of their KEGG reaction, so a group may be only a fragment of its pathway. Arrows are two-way because the pipeline did not curate directions.

1. O3-acetyl-L-serine:hydrogen-sulfide 2-amino-2-carboxyethyltransferase (MNXR30965_i), EC 2.5.1.47, 2.5.1.49, 2.5.1.65, 4.2.99.8
   acetate + L-cysteine zwitterion <=> O-acetyl-L-serine zwitterion + hydrogen sulfide  (intracellular)
   Genes: MRBBS_2646

2. acetyl-CoA:L-serine O-acetyltransferase (MNXR4808_i), EC 2.3.1.30
   CoA + O-acetyl-L-serine zwitterion <=> acetyl-CoA(4-) + L-serine  (intracellular)
   Genes: MRBBS_1671

3. O4-succinyl-L-homoserine:hydrogen sulfide S-(3-amino-3-carboxypropyl)transferase (MNXR32404_i), EC 2.5.1.-, 2.5.1.48, 4.2.99.9
   O-succinyl-L-homoserinate(1-) + hydrogen sulfide <=> homocysteine zwitterion + succinate(2-)  (intracellular)
   Genes: MRBBS_2121

4. Taurine, 2-oxoglutarate:O2 oxidoreductase (sulfite-forming) (MNXR4987_i), EC 1.14.11.17
   CO(2) + ammonioacetaldehyde + succinate(2-) + HSO(3)(-) <=> 2-oxoglutarate + taurine + dioxygen  (intracellular)
   Genes: MRBBS_1258 or MRBBS_1339 or MRBBS_1363

5. hydrogen-sulfide:NADP+ oxidoreductase (MNXR32737_i), EC 1.8.1.2, 1.8.2.2
   3 H2O + 3 NADP(+) + hydrogen sulfide <=> 3 H(+) + 3 NADPH + HSO(3)(-)  (intracellular)
   Genes: MRBBS_1471 or MRBBS_1973 or MRBBS_1974

6. adenosine 3',5'-bisphosphate,sulfite:oxidized-thioredoxin oxidoreductase (3'-phosphoadenosine-5'-phosphosulfate -forming) (MNXR4102_i), EC 1.8.4.8
   H(+) + thioredoxin disulfide + adenosine 3',5'-bisphosphate + HSO(3)(-) <=> thioredoxin + 3'-phosphoadenosine-5'-phosphosulfate  (intracellular)
   Genes: MRBBS_1469

7. ATP:adenylylsulfate 3'-phosphotransferase (MNXR513_i), EC 2.7.1.25
   H(+) + 3'-phosphoadenosine-5'-phosphosulfate + ADP <=> adenosine 5'-phosphosulfate + ATP  (intracellular)
   Genes: MRBBS_1473 or MRBBS_2185 or MRBBS_3195

8. ATP:sulfate adenylyltransferase (MNXR4764_i), EC 2.7.7.4
   H(+) + ATP + sulfate <=> diphosphate(3-) + adenosine 5'-phosphosulfate  (intracellular)
   Genes: MRBBS_1472 or MRBBS_1473 or MRBBS_2183

9. 3'-Phospho-5'-adenylyl sulfate 3'-phosphohydrolase (MNXR966_i), EC 3.1.3.7
   H2O + 3'-phosphoadenosine-5'-phosphosulfate <=> adenosine 5'-phosphosulfate + phosphate  (intracellular)
   Genes: MRBBS_3195 or MRBBS_1473 or MRBBS_2185

10. ADP:sulfate adenylyltransferase (MNXR4859_i), EC 2.7.7.5
   H(+) + sulfate + ADP <=> adenosine 5'-phosphosulfate + phosphate  (intracellular)
   Genes: MRBBS_1472 or MRBBS_1473 or MRBBS_2183

11. Adenylylsulfate sulfohydrolase (MNXR5457_i), EC 3.6.2.1
   H2O + adenosine 5'-phosphosulfate <=> 2 H(+) + AMP + sulfate  (intracellular)
   Genes: MRBBS_1472 or MRBBS_1473 or MRBBS_2183

12. Hydrogen-sulfide:ferredoxin oxidoreductase (MNXR56739_i), EC 1.8.7.1
   8 H(+) + 3 reduced ferredoxin + HSO(3)(-) <=> 3 oxidized ferredoxin + 3 H2O + hydrogen sulfide  (intracellular)
   Genes: MRBBS_1471 or MRBBS_1973 or MRBBS_1974

13. hydrogen-sulfide:acceptor oxidoreductase (MNXR56720_i), EC 1.8.99.1
   3 H2O + hydrogen sulfide + an oxidized electron acceptor <=> 6 H(+) + AH2 + HSO(3)(-)  (intracellular)
   Genes: MRBBS_1471 or MRBBS_1973 or MRBBS_1974

Genes: MRBBS_1472, MRBBS_1473, MRBBS_2183, MRBBS_2185, MRBBS_3195, MRBBS_2121, MRBBS_2646, MRBBS_1671, MRBBS_1258, MRBBS_1339, MRBBS_1363, MRBBS_1469, MRBBS_1471, MRBBS_1973, MRBBS_1974